Serotonergic synapse - Chionomys nivalis (European snow vole)
KEGG pathway cnl04726
Organism: Chionomys nivalis (European snow vole) (Eukaryotes > Animals > Mammals > Rodents)
Derived from the reference map by orthology, which does not show that the pathway is active here.
Only part of this genome's gene assignments is listed here.
Class: Organismal Systems > Nervous system

Serotonin (5-Hydroxytryptamine, 5-HT) is a monoamine neurotransmitter that plays important roles in physiological functions such as learning and memory, emotion, sleep, pain, motor function and endocrine secretion, as well as in pathological states including abnormal mood and cognition. Once released from presynaptic axonal terminals, 5-HT binds to receptors, which have been divided into 7 subfamilies on the basis of conserved structures and signaling mechanisms. These families include the ionotropic 5-HT3 receptors and G-protein-coupled 5-HT receptors, the 5-HT1 (Gi /Go -coupled), 5-HT2(Gq-coupled), 5-HT4/6/7 (Gs-coupled) and 5-HT5 receptors. Presynaptically localized 5-HT1B receptors are thought to be the autoreceptors that suppress excess 5-HT release. 5-HT's actions are terminated by transporter- mediated reuptake into neurons, leading to catabolism by monoamine oxidase.

Interactions and regulation (reference wiring, genes placed by orthology):
  Serotonin activates Htr2c/Htr2b/Htr2a.
  Htr2c/Htr2b/Htr2a activates 130879335 [GNAQ].
  130879335 [GNAQ] activates Plcb3 group (Plcb3, Plcb4, Plcb1, Plcb2).
  Plcb3 group activates D-myo-Inositol 1,4,5-trisphosphate.
  D-myo-Inositol 1,4,5-trisphosphate activates Itpr1/Itpr2.
  Serotonin activates Htr3a/Htr3b, Htr6/Htr7, Htr1f group (Htr1f, Htr1b, Htr1d, Htr1a) and Htr5a/130874987 [HTR5].
  Htr2c/Htr2b/Htr2a activates Cacna1c group (Cacna1c, Cacna1d, Cacna1f, Cacna1s).
  130879335 [GNAQ] activates Pla2g4a group (Pla2g4a, Pla2g4f, Pla2g4b, Pla2g4e, Pla2g4d).
  Htr5a/130874987 [HTR5] activates Gnai1 group (Gnai1, Gnai2, Gnai3, Gnb1, Gnb4, Gnb5, Gng3, Gng4, Gng10, Gng14, Gng12, Gngt1, Gngt2, 130864579 [GNG5], 130876612 [GNG7], 130867342 [GNG10], 130888213 [GNG11]).
  Gnai1 group activates Plcb3 group and Kcnj3 group (Kcnj3, Kcnj6, Kcnj9, Kcnj5).
  Gnai1 group inhibits Cacna1a/Cacna1b and Adcy5.
  Htr1f group activates Gnai1 group.
  Htr6/Htr7 activates 130881613 [GNAS].
  130881613 [GNAS] activates Adcy5.
  Diacylglycerol activates Prkca/Prkcb/Prkcg.
  Calcium cation activates Prkca/Prkcb/Prkcg.
  Ptgs1/Ptgs2 indirectly inhibits Adcy5.
  Prkca/Prkcb/Prkcg inhibits Casp3.
  Calcium cation indirectly activates Hras/Kras/Nras and Dusp1.
  Dusp1 inhibits Mapk1/Mapk3 by dephosphorylation.
  Mapk1/Mapk3 activates Prkca/Prkcb/Prkcg.
  Hras/Kras/Nras activates Araf/Braf/Raf1.
  Araf/Braf/Raf1 activates Map2k1.
  Map2k1 activates Mapk1/Mapk3 by phosphorylation.
  Rapgef3 activates 3',5'-Cyclic AMP.
  3',5'-Cyclic AMP activates Prkaca/Prkacb.

Genes:
  Maob (130867628): monoamine oxidase [K00274; EC 1.4.3.4]
  Maoa (130867798): monoamine oxidase [K00274; EC 1.4.3.4]
  130877572: arachidonate 15-lipoxygenase [K00460; EC 1.13.11.33]
  Alox5 (130876568): arachidonate 5-lipoxygenase [K00461; EC 1.13.11.34]
  Tph1 (130865390): tryptophan 5-monooxygenase [K00502; EC 1.14.16.4]
  Tph2 (130866496): tryptophan 5-monooxygenase [K00502; EC 1.14.16.4]
  130868986: tryptophan 5-monooxygenase [K00502; EC 1.14.16.4]
  Ptgs1 (130864518): prostaglandin-endoperoxide synthase 1 [K00509; EC 1.14.99.1]
  Ddc (130875819): aromatic-L-amino-acid/L-tryptophan decarboxylase [K01593; EC 4.1.1.28, 4.1.1.105]
  Casp3 (130863228): caspase 3 [K02187; EC 3.4.22.56]
  Prkca (130876971): classical protein kinase C alpha type [K02677; EC 2.7.11.13]
  Hras (130879458): GTPase HRas [K02833]
  Htr1f (130871532): 5-hydroxytryptamine receptor 1 [K04153]
  Htr1b (130873923): 5-hydroxytryptamine receptor 1 [K04153]
  Htr1d (130884015): 5-hydroxytryptamine receptor 1 [K04153]
  Htr1a (130887338): 5-hydroxytryptamine receptor 1 [K04153]
  Htr2c (130867499): 5-hydroxytryptamine receptor 2 [K04157]
  Htr2b (130869978): 5-hydroxytryptamine receptor 2 [K04157]
  Htr2a (130885363): 5-hydroxytryptamine receptor 2 [K04157]
  130874987: 5-hydroxytryptamine receptor 5 [K04161]
  Htr5a (130878942): 5-hydroxytryptamine receptor 5 [K04161]
  Htr6 (130883738): 5-hydroxytryptamine receptor 6 [K04162]
  Htr7 (130879716): 5-hydroxytryptamine receptor 7 [K04163]
  Cacna1a (130863752): voltage-dependent calcium channel P/Q type alpha-1A [K04344]
  Prkaca (130863702): protein kinase A [K04345; EC 2.7.11.11]
  Prkacb (130889394): protein kinase A [K04345; EC 2.7.11.11]
  Gng14 (130863935): guanine nucleotide-binding protein G(I)/G(S)/G(O) subunit gamma-12 [K04347]
  Gng12 (130885117): guanine nucleotide-binding protein G(I)/G(S)/G(O) subunit gamma-12 [K04347]
  Braf (130870539): B-Raf proto-oncogene serine/threonine-protein kinase [K04365; EC 2.7.11.1]
  Raf1 (130886275): RAF proto-oncogene serine/threonine-protein kinase [K04366; EC 2.7.11.1]
  Map2k1 (130872680): mitogen-activated protein kinase kinase 1 [K04368; EC 2.7.12.2]
  Mapk1 (130870805): mitogen-activated protein kinase 1/3 [K04371; EC 2.7.11.24]
  Mapk3 (130879475): mitogen-activated protein kinase 1/3 [K04371; EC 2.7.11.24]
  App (130871876): amyloid beta A4 protein [K04520]
  Gnb1 (130883524): guanine nucleotide-binding protein G(I)/G(S)/G(T) subunit beta-1 [K04536]
  Gnb4 (130865890): guanine nucleotide-binding protein subunit beta-4 [K04538]
  Gnb5 (130873764): guanine nucleotide-binding protein subunit beta-5 [K04539]
  Gng3 (130879631): guanine nucleotide-binding protein G(I)/G(S)/G(O) subunit gamma-3 [K04540]
  Gng4 (130885746): guanine nucleotide-binding protein G(I)/G(S)/G(O) subunit gamma-4 [K04541]
  130864579: guanine nucleotide-binding protein G(I)/G(S)/G(O) subunit gamma-5 [K04542]
  130876612: guanine nucleotide-binding protein G(I)/G(S)/G(O) subunit gamma-7 [K04543]
  130867342: guanine nucleotide-binding protein G(I)/G(S)/G(O) subunit gamma-10 [K04545]
  Gng10 (130888047): guanine nucleotide-binding protein G(I)/G(S)/G(O) subunit gamma-10 [K04545]
  130888213: guanine nucleotide-binding protein G(I)/G(S)/G(O) subunit gamma-11 [K04546]
  Gngt1 (130885875): guanine nucleotide-binding protein G(T) subunit gamma-T1 [K04548]
  Gngt2 (130877417): guanine nucleotide-binding protein G(I)/G(S)/G(O) subunit gamma-T2 [K04549]
  Gnai1 (130866963): guanine nucleotide-binding protein G(i) subunit alpha [K04630]
  Gnai2 (130872781): guanine nucleotide-binding protein G(i) subunit alpha [K04630]
  Gnai3 (130890223): guanine nucleotide-binding protein G(i) subunit alpha [K04630]
  130881613: guanine nucleotide-binding protein G(s) subunit alpha [K04632]
  130879335: guanine nucleotide-binding protein G(q) subunit alpha [K04634]
  Htr3a (130873499): 5-hydroxytryptamine receptor 3 [K04819]
  Htr3b (130873800): 5-hydroxytryptamine receptor 3 [K04819]
  Cacna1b (130864501): voltage-dependent calcium channel N type alpha-1B [K04849]
  Cacna1c (130876870): voltage-dependent calcium channel L type alpha-1C [K04850]
  Cacna1d (130875164): voltage-dependent calcium channel L type alpha-1D [K04851]
  Cacna1f (130868045): voltage-dependent calcium channel L type alpha-1F [K04853]
  Cacna1s (130874212): voltage-dependent calcium channel L type alpha-1S [K04857]
  Kcnd2 (130880900): potassium voltage-gated channel Shal-related subfamily D member 2 [K04892]
  Kcnn2 (130886647): potassium intermediate/small conductance calcium-activated channel subfamily N member 2 [K04943]
  Itpr1 (130869356): inositol 1,4,5-triphosphate receptor type 1 [K04958]
  Itpr2 (130888731): inositol 1,4,5-triphosphate receptor type 2 [K04959]
  Kcnj3 (130864914): potassium inwardly-rectifying channel subfamily J member 3 [K04997]
  Kcnj5 (130873282): potassium inwardly-rectifying channel subfamily J member 5 [K04999]
  Kcnj6 (130871034): potassium inwardly-rectifying channel subfamily J member 6 [K05000]
  Kcnj9 (130875083): potassium inwardly-rectifying channel subfamily J member 9 [K05002]
  Slc6a4 (130877942): solute carrier family 6 (neurotransmitter transporter, serotonin) member 4 [K05037]
  Gabrb3 (130865298): gamma-aminobutyric acid receptor subunit beta [K05181]
  Gabrb1 (130875618): gamma-aminobutyric acid receptor subunit beta [K05181]
  Gabrb2 (130878270): gamma-aminobutyric acid receptor subunit beta [K05181]
  Plcb3 (130879697): phosphatidylinositol phospholipase C, beta [K05858; EC 3.1.4.11]
  Plcb4 (130881153): phosphatidylinositol phospholipase C, beta [K05858; EC 3.1.4.11]
  Plcb1 (130881178): phosphatidylinositol phospholipase C, beta [K05858; EC 3.1.4.11]
  Plcb2 (130881701): phosphatidylinositol phospholipase C, beta [K05858; EC 3.1.4.11]
  130884174: cytochrome P450 family 4 subfamily X [K07428; EC 1.14.14.1]
  Kras (130872316): GTPase KRas [K07827]
  Nras (130889791): GTPase NRas [K07828]
  Rapgef3 (130889123): Rap guanine nucleotide exchange factor 3 [K08014]
  Alox12b (130878149): arachidonate 12-lipoxygenase (R-type) [K08021; EC 1.13.11.-]
  Alox15b (130878135): arachidonate 15-lipoxygenase (second type) / 8-lipoxygenase (S-type) [K08022; EC 1.13.11.33, 1.13.11.-]
  Adcy5 (130871078): adenylate cyclase 5 [K08045; EC 4.6.1.1]
  Slc18a1 (130862972): MFS transporter, DHA1 family, solute carrier family 18 (vesicular amine transporter), member A1/2 [K08155]
  Slc18a2 (130879832): MFS transporter, DHA1 family, solute carrier family 18 (vesicular amine transporter), member A1/2 [K08155]
  Araf (130867974): A-Raf proto-oncogene serine/threonine-protein kinase [K08845; EC 2.7.11.1]
  Ptgs2 (130875034): prostaglandin-endoperoxide synthase 2 [K11987; EC 1.14.99.1]
  Pla2g4a (130874535): cytosolic phospholipase A2 [K16342; EC 3.1.1.4]
  Pla2g4f (130880991): cytosolic phospholipase A2 [K16342; EC 3.1.1.4]
  Pla2g4b (130880993): cytosolic phospholipase A2 [K16342; EC 3.1.1.4]
  Pla2g4e (130881750): cytosolic phospholipase A2 [K16342; EC 3.1.1.4]
  Pla2g4d (130881823): cytosolic phospholipase A2 [K16342; EC 3.1.1.4]
  Prkcb (130879156): classical protein kinase C beta type [K19662; EC 2.7.11.13]
  Prkcg (130869888): classical protein kinase C gamma type [K19663; EC 2.7.11.13]
  Dusp1 (130878804): dual specificity protein phosphatase 1 [K21278; EC 3.1.3.16, 3.1.3.48]
